Organism: Brachypodium distachyon
Source: MapMan bin assignment (PLAZA 5.0)

Component (4):
- LOC100845132 (protein transport protein sec23-1)
- LOC100833719 (protein transport protein SEC23)
- LOC100828636 (protein transport protein SEC23)
- LOC100823516 (protein transport protein SEC23)

Component Sec24 (3):
- LOC100824425 (protein transport protein Sec24-like CEF)
- LOC100839661 (protein transport protein Sec24-like At3g07100)
- LOC100821842 (protein transport protein Sec24-like CEF)

MapMan bin: Vesicle trafficking > ER export trafficking > Coat protein II (COPII) coatomer machinery > coat protein complex > Sec23/24 cargo adaptor subcomplex
Identifier: 22.1.1.1.3
Parent bin: Vesicle trafficking > ER export trafficking > Coat protein II (COPII) coatomer machinery > coat protein complex
Child terms with annotated genes: Vesicle trafficking > ER export trafficking > Coat protein II (COPII) coatomer machinery > coat protein complex > Sec23/24 cargo adaptor subcomplex > component Sec23 (4); Vesicle trafficking > ER export trafficking > Coat protein II (COPII) coatomer machinery > coat protein complex > Sec23/24 cargo adaptor subcomplex > component Sec24 (3)
